Organism: Daucus carota
Source: MapMan bin assignment (PLAZA 5.0)

Component (1):
DCAR_002056

Component (1):
DCAR_003142

MapMan bin: Lipid metabolism > glycerolipid biosynthesis > phosphatidylethanolamine > mitochondrial phosphatidylserine decarboxylation pathway > phosphatidylserine-transfer-dependent route > UPS2-Mdm35 phospholipid transfer complex
Identifier: 5.2.4.3.1.1
Parent bin: Lipid metabolism > glycerolipid biosynthesis > phosphatidylethanolamine > mitochondrial phosphatidylserine decarboxylation pathway > phosphatidylserine-transfer-dependent route
Child terms with annotated genes: Lipid metabolism > glycerolipid biosynthesis > phosphatidylethanolamine > mitochondrial phosphatidylserine decarboxylation pathway > phosphatidylserine-transfer-dependent route > UPS2-Mdm35 phospholipid transfer complex > component UPS2 (1); Lipid metabolism > glycerolipid biosynthesis > phosphatidylethanolamine > mitochondrial phosphatidylserine decarboxylation pathway > phosphatidylserine-transfer-dependent route > UPS2-Mdm35 phospholipid transfer complex > component Mdm35 (1)
